L-methionine biosynthesis via de novo pathway in Pseudomonas fluorescens

Class: Amino-acid biosynthesis. Proteins placed by automatic annotation (unreviewed entries).

Sub-pathway: L-homoserine from L-aspartate
Step 1 of 3: aspartate kinase (EC 2.7.2.4). Genes: lysC (Q9AJ88)
  L-aspartate + ATP = 4-phospho-L-aspartate + ADP [RHEA:23776]
